Organism: Aspergillus ibericus CBS 121593. Proteins placed by automatic annotation (unreviewed entries).

Sub-pathway: D-glyceraldehyde 3-phosphate and glycerone phosphate from D-glucose
Step 1 of 4: hexokinase (EC 2.7.1.1). Genes: BO80DRAFT_387339 (A0A395GUW8), BO80DRAFT_175689 (A0A395HC28)
  a D-hexose + ATP = a D-hexose 6-phosphate + ADP + H(+) [RHEA:22740]
  D-fructose + ATP = D-fructose 6-phosphate + ADP + H(+) [RHEA:16125]
Step 2 of 4: glucose-6-phosphate isomerase (EC 5.3.1.9). Genes: pgi (BO80DRAFT_422908, A0A395H7G1)
  alpha-D-glucose 6-phosphate = beta-D-fructose 6-phosphate [RHEA:11816]
Step 3 of 4: 6-phosphofructokinase (EC 2.7.1.11). Genes: BO80DRAFT_425247 (A0A395GZ54)
  beta-D-fructose 6-phosphate + ATP = beta-D-fructose 1,6-bisphosphate + ADP + H(+) [RHEA:16109]
Step 4 of 4: fructose-bisphosphate aldolase (EC 4.1.2.13). Genes: BO80DRAFT_428909 (A0A395GMK9), BO80DRAFT_478028 (A0A395GUS5), BO80DRAFT_464252 (A0A395H1I4), BO80DRAFT_377009 (A0A395H7M2)
  beta-D-fructose 1,6-bisphosphate = D-glyceraldehyde 3-phosphate + dihydroxyacetone phosphate [RHEA:14729]

Sub-pathway: D-glyceraldehyde 3-phosphate from glycerone phosphate
Step 1 of 1: triose-phosphate isomerase (EC 5.3.1.1). Genes: BO80DRAFT_275313 (A0A395GIG5), BO80DRAFT_140238 (A0A395GUB2)
  D-glyceraldehyde 3-phosphate = dihydroxyacetone phosphate [RHEA:18585]

Sub-pathway: pyruvate from D-glyceraldehyde 3-phosphate
Step 1 of 5: glyceraldehyde-3-phosphate dehydrogenase (phosphorylating) (EC 1.2.1.12); glyceraldehyde-3-phosphate dehydrogenase (NAD(P)(+)) (phosphorylating) (EC 1.2.1.59). Genes: BO80DRAFT_429327 (A0A395GMZ6)
  D-glyceraldehyde 3-phosphate + phosphate + NAD(+) = (2R)-3-phospho-glyceroyl phosphate + NADH + H(+) [RHEA:10300]
Step 3 of 5: phosphoglycerate mutase (2,3-diphosphoglycerate-dependent) (EC 5.4.2.11); phosphoglycerate mutase (2,3-diphosphoglycerate-independent) (EC 5.4.2.12). Genes: BO80DRAFT_494573 (A0A395GXU1)
  (2R)-2-phosphoglycerate = (2R)-3-phosphoglycerate [RHEA:15901]
Step 4 of 5: phosphopyruvate hydratase (EC 4.2.1.11). Genes: BO80DRAFT_361793 (A0A395GUN3)
  (2R)-2-phosphoglycerate = phosphoenolpyruvate + H2O [RHEA:10164]
Step 5 of 5: pyruvate kinase (EC 2.7.1.40). Genes: BO80DRAFT_182515 (A0A395GUQ8)
  pyruvate + ATP = phosphoenolpyruvate + ADP + H(+) [RHEA:18157]

Not placed at a step:
Other members. Genes: BO80DRAFT_263408 (A0A395GJ74), BO80DRAFT_218793 (A0A395GML5), BO80DRAFT_122969 (A0A395GW38), BO80DRAFT_465644 (A0A395GWW3), BO80DRAFT_207016 (A0A395HA35)

Pathway: glycolysis (carbohydrate degradation) in Aspergillus ibericus CBS 121593.
